Dimethylallyl diphosphate biosynthesis in Pectobacterium fontis

Class: Isoprenoid biosynthesis. Proteins placed by automatic annotation (unreviewed entries).

Sub-pathway: dimethylallyl diphosphate from (2E)-4-hydroxy-3-methylbutenyl diphosphate
Step 1 of 1: 4-hydroxy-3-methylbut-2-enyl diphosphate reductase (EC 1.17.7.4). Genes: ispH (OI69_06435, A0A7V8L6V9)
  dimethylallyl diphosphate + 2 oxidized [2Fe-2S]-[ferredoxin] + H2O = (2E)-4-hydroxy-3-methylbut-2-enyl diphosphate + 2 reduced [2Fe-2S]-[ferredoxin] + 2 H(+) [RHEA:24825]
  isopentenyl diphosphate + 2 oxidized [2Fe-2S]-[ferredoxin] + H2O = (2E)-4-hydroxy-3-methylbut-2-enyl diphosphate + 2 reduced [2Fe-2S]-[ferredoxin] + 2 H(+) [RHEA:24488]

Sub-pathway: dimethylallyl diphosphate from isopentenyl diphosphate
Step 1 of 1: isopentenyl-diphosphate Delta-isomerase (EC 5.3.3.2). Genes: idi (OI69_12940, A0A7V8II10)
  isopentenyl diphosphate = dimethylallyl diphosphate [RHEA:23284]
